Pathway: Folate biosynthesis - Sphingomonas alpina
KEGG pathway spap00790
Organism: Sphingomonas alpina (Prokaryotes > Bacteria > Alphaproteobacteria > Sphingomonas)
Derived from the reference map by orthology, which does not show that the pathway is active here.
Class: Metabolism > Metabolism of cofactors and vitamins

Tetrahydrofolate biosynthesis, GTP => THF (module M00126, complete in this genome):
1. GTP => Formamidopyrimidine nucleoside triphosphate. GTP + H2O <=> Formamidopyrimidine nucleoside triphosphate (R00428, EC 3.5.4.16). Catalysed by GTP cyclohydrolase IA: folE (H3Z74_06815).
2. Formamidopyrimidine nucleoside triphosphate => 2,5-Diaminopyrimidine nucleoside triphosphate. Formamidopyrimidine nucleoside triphosphate + H2O <=> 2,5-Diaminopyrimidine nucleoside triphosphate + Formate (R05046, EC 3.5.4.16). Catalysed by GTP cyclohydrolase IA: folE.
3. 2,5-Diaminopyrimidine nucleoside triphosphate <=> 2,5-Diamino-6-(5'-triphosphoryl-3',4'-trihydroxy-2'-oxopentyl)-amino-4-oxopyrimidine (R05048, EC 3.5.4.16). Catalysed by GTP cyclohydrolase IA: folE.
4. 2,5-Diamino-6-(5'-triphosphoryl-3',4'-trihydroxy-2'-oxopentyl)-amino-4-oxopyrimidine => 7,8-Dihydroneopterin 3'-triphosphate. 7,8-Dihydroneopterin 3'-triphosphate + H2O <=> 2,5-Diamino-6-(5'-triphosphoryl-3',4'-trihydroxy-2'-oxopentyl)-amino-4-oxopyrimidine (R04639, EC 3.5.4.16). Catalysed by GTP cyclohydrolase IA: folE.
5. 7,8-Dihydroneopterin 3'-triphosphate => Dihydroneopterin phosphate. Reaction R04638. No gene is listed for this step.
6. Dihydroneopterin phosphate => 7,8-Dihydroneopterin. Reaction R04621. No gene is listed for this step.
- Alternative to steps 5-6: 7,8-Dihydroneopterin 3'-triphosphate => 7,8-Dihydroneopterin. 7,8-Dihydroneopterin 3'-triphosphate + 3 H2O <=> 7,8-Dihydroneopterin + 3 Orthophosphate (R04620, EC 3.1.3.1). Catalysed by alkaline phosphatase D: H3Z74_02890, H3Z74_05200, H3Z74_05970, H3Z74_18985.
7. 7,8-Dihydroneopterin => 6-(Hydroxymethyl)-7,8-dihydropterin. 7,8-Dihydroneopterin <=> Glycolaldehyde + 6-(Hydroxymethyl)-7,8-dihydropterin (R03504, EC 4.1.2.25). Catalysed by 7,8-dihydroneopterin aldolase/epimerase/oxygenase: H3Z74_05640, H3Z74_06825.
8. 6-(Hydroxymethyl)-7,8-dihydropterin => 6-Hydroxymethyl-7,8-dihydropterin diphosphate. ATP + 6-(Hydroxymethyl)-7,8-dihydropterin <=> AMP + 6-Hydroxymethyl-7,8-dihydropterin diphosphate (R03503, EC 2.7.6.3). Catalysed by 2-amino-4-hydroxy-6-hydroxymethyldihydropteridine diphosphokinase: folK (H3Z74_19795).
9. From the product of step 7: 6-(Hydroxymethyl)-7,8-dihydropterin => Dihydropteroate. 6-(Hydroxymethyl)-7,8-dihydropterin + 4-Aminobenzoate <=> Dihydropteroate + H2O (R03066, EC 2.5.1.15). Catalysed by dihydropteroate synthase: folP (H3Z74_00085).
10. From the product of step 8: 6-Hydroxymethyl-7,8-dihydropterin diphosphate => Dihydropteroate. 6-Hydroxymethyl-7,8-dihydropterin diphosphate + 4-Aminobenzoate <=> Diphosphate + Dihydropteroate (R03067, EC 2.5.1.15). Catalysed by dihydropteroate synthase: folP.
11. Dihydropteroate => Dihydrofolate. ATP + Dihydropteroate + L-Glutamate <=> ADP + Orthophosphate + Dihydrofolate (R02237, EC 6.3.2.12, 6.3.2.17). Catalysed by dihydrofolate synthase / folylpolyglutamate synthase: H3Z74_10160.
12. Dihydrofolate <=> Tetrahydrofolate. Tetrahydrofolate + NAD+ <=> Dihydrofolate + NADH + H+ (R00936, EC 1.5.1.3). Catalysed by dihydrofolate reductase: H3Z74_15440. Alternatively: Tetrahydrofolate + NADP+ <=> Dihydrofolate + NADPH + H+ (R00939, EC 1.5.1.3). Catalysed by dihydrofolate reductase: H3Z74_15440.

Molybdenum cofactor biosynthesis, GTP => molybdenum cofactor (module M00880, complete in this genome):
1. GTP => (8S)-3',8-Cyclo-7,8-dihydroguanosine 5'-triphosphate. GTP + S-Adenosyl-L-methionine + Reduced acceptor <=> (8S)-3',8-Cyclo-7,8-dihydroguanosine 5'-triphosphate + 5'-Deoxyadenosine + L-Methionine + Acceptor (R09394, EC 4.1.99.22). Catalysed by GTP 3',8-cyclase: moaA (H3Z74_08030).
2. (8S)-3',8-Cyclo-7,8-dihydroguanosine 5'-triphosphate => Precursor Z. (8S)-3',8-Cyclo-7,8-dihydroguanosine 5'-triphosphate + H2O <=> Precursor Z + Diphosphate (R11372, EC 4.6.1.17). Catalysed by cyclic pyranopterin monophosphate synthase: moaC (H3Z74_10610).
3. Precursor Z => Molybdopterin. Precursor Z + 2 Thiocarboxy-[sulfur-carrier protein] <=> Molybdopterin + 2 Sulfur-carrier protein (R09395, EC 2.8.1.12). Catalysed by molybdopterin synthase catalytic subunit: H3Z74_03870.
4. Molybdopterin => Adenylated molybdopterin. ATP + Molybdopterin <=> Diphosphate + Adenylated molybdopterin (R09726, EC 2.7.7.75). Catalysed by molybdopterin adenylyltransferase: moaB (H3Z74_08715).
5. Adenylated molybdopterin => Molybdoenzyme molybdenum cofactor. Adenylated molybdopterin + Molybdate <=> Molybdoenzyme molybdenum cofactor + AMP + H2O (R09735, EC 2.10.1.1). Catalysed by molybdopterin molybdotransferase: H3Z74_10620, H3Z74_17855, H3Z74_17860.

PreQ1 biosynthesis, GTP => 7-Aminomethyl-7-deazaguanine (module M00988, partly present):
1. GTP => Formamidopyrimidine nucleoside triphosphate. Reaction R00428 (folE), as in step 1 of module M00126.
2. Formamidopyrimidine nucleoside triphosphate => 2,5-Diaminopyrimidine nucleoside triphosphate. Reaction R05046 (folE), as in step 2 of module M00126.
3. 2,5-Diaminopyrimidine nucleoside triphosphate => 2,5-Diamino-6-(5'-triphosphoryl-3',4'-trihydroxy-2'-oxopentyl)-amino-4-oxopyrimidine. Reaction R05048 (folE), as in step 3 of module M00126.
4. 2,5-Diamino-6-(5'-triphosphoryl-3',4'-trihydroxy-2'-oxopentyl)-amino-4-oxopyrimidine => 7,8-Dihydroneopterin 3'-triphosphate. Reaction R04639 (folE), as in step 4 of module M00126.
5. 7,8-Dihydroneopterin 3'-triphosphate => 6-Carboxy-5,6,7,8-tetrahydropterin. Reaction R09959. No gene is listed for this step.
6. 6-Carboxy-5,6,7,8-tetrahydropterin => 7-Carboxy-7-carbaguanine. 6-Carboxy-5,6,7,8-tetrahydropterin <=> 7-Carboxy-7-carbaguanine + Ammonia (R10002, EC 4.3.99.3). Catalysed by 7-carboxy-7-deazaguanine synthase: queE (H3Z74_14700).
7. 7-Carboxy-7-carbaguanine => 7-Cyano-7-carbaguanine. 2 ATP + Ammonia + 7-Carboxy-7-carbaguanine <=> 2 AMP + 2 Diphosphate + 7-Cyano-7-carbaguanine (R09978, EC 6.3.4.20). Catalysed by 7-cyano-7-deazaguanine synthase: queC (H3Z74_14705).
8. 7-Cyano-7-carbaguanine => 7-Aminomethyl-7-carbaguanine. 7-Aminomethyl-7-carbaguanine + 2 NADP+ <=> 7-Cyano-7-carbaguanine + 2 NADPH + 2 H+ (R07605, EC 1.7.1.13). Catalysed by 7-cyano-7-deazaguanine reductase: queF (H3Z74_15390).

Further reactions:
- GTP => 2,5-Diamino-6-(5-phospho-D-ribosylamino)pyrimidin-4(3H)-one. GTP + 4 H2O <=> Formate + 2,5-Diamino-6-(5-phospho-D-ribosylamino)pyrimidin-4(3H)-one + 2 Orthophosphate (R00425, EC 3.5.4.25). Catalysed by GTP cyclohydrolase II: ribA (H3Z74_20780); 3,4-dihydroxy 2-butanone 4-phosphate synthase / GTP cyclohydrolase II: ribB (H3Z74_20345).
- 7,8-Dihydroneopterin => 7,8-Dihydroxanthopterin. 7,8-Dihydroneopterin + Oxygen <=> 7,8-Dihydroxanthopterin + Formate + Glycolaldehyde (R11037, EC 1.13.11.81). Catalysed by 7,8-dihydroneopterin aldolase/epimerase/oxygenase: H3Z74_05640, H3Z74_06825.
- 7,8-Dihydroneopterin <=> 7,8-Dihydromonapterin (R11073, EC 5.1.99.8). Catalysed by 7,8-dihydroneopterin aldolase/epimerase/oxygenase: H3Z74_05640, H3Z74_06825.
- Dihydrofolate <=> Folate. Dihydrofolate + NAD+ <=> Folate + NADH + H+ (R02235, EC 1.5.1.3). Catalysed by dihydrofolate reductase: H3Z74_15440.
- Folate => Tetrahydrofolate. Tetrahydrofolate + 2 NAD+ <=> Folate + 2 NADH + 2 H+ (R00937, EC 1.5.1.3). Catalysed by dihydrofolate reductase: H3Z74_15440.
- Tetrahydrofolate <=> THF-L-glutamate. ATP + Tetrahydrofolate + L-Glutamate <=> ADP + Orthophosphate + THF-L-glutamate (R00942, EC 6.3.2.17). Catalysed by dihydrofolate synthase / folylpolyglutamate synthase: H3Z74_10160.
- Folate => Tetrahydrofolate. Tetrahydrofolate + 2 NADP+ <=> Folate + 2 NADPH + 2 H+ (R00940, EC 1.5.1.3). Catalysed by dihydrofolate reductase: H3Z74_15440.
- Dihydrofolate <=> Folate. Dihydrofolate + NADP+ <=> Folate + NADPH + H+ (R02236, EC 1.5.1.3). Catalysed by dihydrofolate reductase: H3Z74_15440.
- Tetrahydrobiopterin => 4a-Hydroxytetrahydrobiopterin. L-Phenylalanine + Tetrahydrobiopterin + Oxygen <=> L-Tyrosine + 4a-Hydroxytetrahydrobiopterin (R07211, EC 1.14.16.1). Catalysed by phenylalanine-4-hydroxylase: H3Z74_05070, H3Z74_13975.
- 4a-Hydroxytetrahydrobiopterin => Dihydrobiopterin. 4a-Hydroxytetrahydrobiopterin <=> Dihydrobiopterin + H2O (R04734, EC 4.2.1.96). Catalysed by 4a-hydroxytetrahydrobiopterin dehydratase: H3Z74_19155.
- 7,8-Dihydrobiopterin => Tetrahydrobiopterin. Tetrahydrobiopterin + NADP+ <=> 7,8-Dihydrobiopterin + NADPH + H+ (R11765, EC 1.5.1.3). Catalysed by dihydrofolate reductase: H3Z74_15440.
- Molybdoenzyme molybdenum cofactor => Guanylyl molybdenum cofactor. Molybdoenzyme molybdenum cofactor + GTP <=> Guanylyl molybdenum cofactor + Diphosphate (R11581, EC 2.7.7.77). Catalysed by molybdenum cofactor guanylyltransferase: H3Z74_17850.
- Molybdoenzyme molybdenum cofactor => Cytidylyl molybdenum cofactor. Molybdoenzyme molybdenum cofactor + CTP <=> Cytidylyl molybdenum cofactor + Diphosphate (R11582, EC 2.7.7.76). Catalysed by molybdenum cofactor cytidylyltransferase: H3Z74_14025.
- Chorismate => 4-Amino-4-deoxychorismate. Chorismate + L-Glutamine <=> 4-Amino-4-deoxychorismate + L-Glutamate (R01716, EC 2.6.1.85). Catalysed by para-aminobenzoate synthetase / 4-amino-4-deoxychorismate lyase: pabB (H3Z74_21385).
- 4-Amino-4-deoxychorismate => 4-Aminobenzoate. 4-Amino-4-deoxychorismate <=> 4-Aminobenzoate + Pyruvate (R05553, EC 4.1.3.38). Catalysed by para-aminobenzoate synthetase / 4-amino-4-deoxychorismate lyase: pabB.
- THF-polyglutamate <=> THF-polyglutamate. ATP + THF-polyglutamate(n) + L-Glutamate <=> ADP + Orthophosphate + THF-polyglutamate(n+1) (R04241, EC 6.3.2.17). Catalysed by dihydrofolate synthase / folylpolyglutamate synthase: H3Z74_10160.

Modules complete in this genome:
- Tetrahydrofolate biosynthesis, GTP => THF (M00126)
- Molybdenum cofactor biosynthesis, GTP => molybdenum cofactor (M00880)
